Pathway: Nicotinate and nicotinamide metabolism - Hwangdonia lutea
KEGG pathway hws00760
Organism: Hwangdonia lutea (Prokaryotes > Bacteria > Bacteroidota > Hwangdonia)
Genes are placed on KEGG's reference pathway by orthology. The organism may not use every step.
Only part of this genome's gene assignments is listed here.
Class: Metabolism > Metabolism of cofactors and vitamins

NAD biosynthesis, aspartate => quinolinate => NAD (module M00115, complete in this genome)
1) L-Aspartate => Iminoaspartate. L-Aspartate + Oxygen <=> Iminoaspartate + Hydrogen peroxide (R00481, EC 1.4.3.16). Catalysed by L-aspartate oxidase: nadB (RNZ46_08210).
2) Iminoaspartate => Quinolinate. Quinolinate + 2 H2O + Orthophosphate <=> Iminoaspartate + Glycerone phosphate (R04292, EC 2.5.1.72). Catalysed by quinolinate synthase: nadA (RNZ46_08205).
3) Quinolinate => Nicotinate D-ribonucleotide. Nicotinate D-ribonucleotide + Diphosphate + CO2 <=> Quinolinate + 5-Phospho-alpha-D-ribose 1-diphosphate (R03348, EC 2.4.2.19). Catalysed by nicotinate-nucleotide pyrophosphorylase (carboxylating): nadC (RNZ46_11610).
4) Nicotinate D-ribonucleotide <=> Deamino-NAD+. ATP + Nicotinate D-ribonucleotide <=> Diphosphate + Deamino-NAD+ (R03005, EC 2.7.7.18). Catalysed by nicotinate-nucleotide adenylyltransferase: nadD (RNZ46_07965).
5) Deamino-NAD+ => NAD+. ATP + Deamino-NAD+ + Ammonia <=> AMP + Diphosphate + NAD+ (R00189, EC 6.3.1.5). Catalysed by NAD+ synthase: nadE (RNZ46_03450).

Further reactions
- Succinate semialdehyde => Succinate. Succinate semialdehyde + NAD+ + H2O <=> Succinate + NADH + H+ (R00713, EC 1.2.1.16). Catalysed by succinate-semialdehyde dehydrogenase / glutarate-semialdehyde dehydrogenase: RNZ46_01200, RNZ46_13640.
- Succinate semialdehyde => Succinate. Succinate semialdehyde + NADP+ + H2O <=> Succinate + NADPH + H+ (R00714, EC 1.2.1.16, 1.2.1.79). Catalysed by succinate-semialdehyde dehydrogenase / glutarate-semialdehyde dehydrogenase: RNZ46_01200, RNZ46_13640.
- Nicotinate D-ribonucleotide => Nicotinate D-ribonucleoside. Nicotinate D-ribonucleotide + H2O <=> Nicotinate D-ribonucleoside + Orthophosphate (R03346, EC 3.1.3.5). Catalysed by 5'/3'-nucleotidase: surE (RNZ46_03750).
- Nicotinate D-ribonucleoside <=> Nicotinate. Nicotinate D-ribonucleoside + Orthophosphate <=> Nicotinate + alpha-D-Ribose 1-phosphate + H+ (R02295, EC 2.4.2.1). Catalysed by purine-nucleoside phosphorylase: RNZ46_04090; purine-nucleoside phosphorylase: deoD (RNZ46_14160).
- Nicotinamide D-ribonucleotide <=> NAD+. ATP + Nicotinamide D-ribonucleotide <=> Diphosphate + NAD+ (R00137, EC 2.7.7.18). Catalysed by nicotinate-nucleotide adenylyltransferase: nadD.
- Nicotinamide D-ribonucleotide => Nicotinamide-beta-riboside. Nicotinamide D-ribonucleotide + H2O <=> Nicotinamide-beta-riboside + Orthophosphate (R02323, EC 3.1.3.5). Catalysed by 5'/3'-nucleotidase: surE.
- Nicotinamide-beta-riboside <=> Nicotinamide. Nicotinamide-beta-riboside + Orthophosphate <=> Nicotinamide + alpha-D-Ribose 1-phosphate (R02294, EC 2.4.2.1). Catalysed by purine-nucleoside phosphorylase: RNZ46_04090; purine-nucleoside phosphorylase: deoD.

Modules complete in this genome
- NAD biosynthesis, aspartate => quinolinate => NAD (M00115)
